MapMan bin: Protein homeostasis > ubiquitin-proteasome system > ubiquitin-fold protein deconjugation > RUB deconjugation > COP9 signalosome complex
Species: Solanum lycopersicum
Database: MapMan bin assignment (MapMan store resource 539)
Identifier: 19.2.3.3.1
Parent bin: Protein homeostasis > ubiquitin-proteasome system > ubiquitin-fold protein deconjugation > RUB deconjugation
Child terms with annotated genes: Protein homeostasis > ubiquitin-proteasome system > ubiquitin-fold protein deconjugation > RUB deconjugation > COP9 signalosome complex > component CSN1 (1); Protein homeostasis > ubiquitin-proteasome system > ubiquitin-fold protein deconjugation > RUB deconjugation > COP9 signalosome complex > component CSN2 (3); Protein homeostasis > ubiquitin-proteasome system > ubiquitin-fold protein deconjugation > RUB deconjugation > COP9 signalosome complex > component CSN3 (1); Protein homeostasis > ubiquitin-proteasome system > ubiquitin-fold protein deconjugation > RUB deconjugation > COP9 signalosome complex > component CSN4 (1); Protein homeostasis > ubiquitin-proteasome system > ubiquitin-fold protein deconjugation > RUB deconjugation > COP9 signalosome complex > component CSN5 (2); Protein homeostasis > ubiquitin-proteasome system > ubiquitin-fold protein deconjugation > RUB deconjugation > COP9 signalosome complex > component CSN6 (1); Protein homeostasis > ubiquitin-proteasome system > ubiquitin-fold protein deconjugation > RUB deconjugation > COP9 signalosome complex > component CSN7 (1); Protein homeostasis > ubiquitin-proteasome system > ubiquitin-fold protein deconjugation > RUB deconjugation > COP9 signalosome complex > component CSN8 (1)

Protein homeostasis > ubiquitin-proteasome system > ubiquitin-fold protein deconjugation > RUB deconjugation > COP9 signalosome complex > component CSN1 (1):
Solyc01g091650

Protein homeostasis > ubiquitin-proteasome system > ubiquitin-fold protein deconjugation > RUB deconjugation > COP9 signalosome complex > component CSN2 (3):
LOC101258618, LOC101258397, LOC101253844

Protein homeostasis > ubiquitin-proteasome system > ubiquitin-fold protein deconjugation > RUB deconjugation > COP9 signalosome complex > component CSN3 (1):
CSN3

Protein homeostasis > ubiquitin-proteasome system > ubiquitin-fold protein deconjugation > RUB deconjugation > COP9 signalosome complex > component CSN4 (1):
CSN4

Protein homeostasis > ubiquitin-proteasome system > ubiquitin-fold protein deconjugation > RUB deconjugation > COP9 signalosome complex > component CSN5 (2):
csn5 LOC101256005

Protein homeostasis > ubiquitin-proteasome system > ubiquitin-fold protein deconjugation > RUB deconjugation > COP9 signalosome complex > component CSN6 (1):
LOC101259087

Protein homeostasis > ubiquitin-proteasome system > ubiquitin-fold protein deconjugation > RUB deconjugation > COP9 signalosome complex > component CSN7 (1):
- LOC101258190 (COP9 signalosome complex subunit 7)

Protein homeostasis > ubiquitin-proteasome system > ubiquitin-fold protein deconjugation > RUB deconjugation > COP9 signalosome complex > component CSN8 (1):
LOC101263551
